Ubiquinone biosynthesis in Halalkaliarchaeum desulfuricum AArc-Sl

Genome GCF_002952775.1 (Euryarchaeota); 5 of 9 orthologous groups present.

- UbiA, 4-hydroxybenzoate polyprenyltransferase (COG0382; EC 2.5.1.39): AArcSl_RS06080 (WP_119816435.1, 284 aa), AArcSl_RS06945 (WP_245883390.1, 328 aa)
  an all-trans-polyprenyl diphosphate + 4-hydroxybenzoate = a 4-hydroxy-3-(all-trans-polyprenyl)benzoate + diphosphate
- UbiD, 3-polyprenyl-4-hydroxybenzoate decarboxylase catalytic subunit (COG0043; EC 4.1.1.98): AArcSl_RS08955 (WP_119817924.1, 433 aa)
  a 4-hydroxy-3-(all-trans-polyprenyl)benzoate + H(+) = a 2-(all-trans-polyprenyl)phenol + CO2
- UbiX, 3-polyprenyl-4-hydroxybenzoate decarboxylase partner subunit (COG0163; EC 2.5.1.129): AArcSl_RS08970 (WP_119817933.1, 197 aa)
  dimethylallyl phosphate + FMNH2 = prenylated FMNH2 + phosphate
- AarF, Probable protein kinase of UbiI (COG0661): AArcSl_RS01185 (WP_119813922.1, 522 aa), AArcSl_RS04445 (WP_119815586.1, 559 aa)
- UbiG, 2-polyprenyl-6-hydroxyphenol methylase (COG2227; EC 2.1.1.222): AArcSl_RS05955 (WP_217563504.1, 343 aa), AArcSl_RS14870 (WP_119820987.1, 225 aa), AArcSl_RS15360 (WP_119821165.1, 333 aa)
  a 3-(all-trans-polyprenyl)benzene-1,2-diol + S-adenosyl-L-methionine = a 2-methoxy-6-(all-trans-polyprenyl)phenol + S-adenosyl-L-homocysteine + H(+)
Not found in this genome: UbiC (COG3161), UbiH (COG0654), COQ7 (COG2941), COQ4 (COG5031)
